L-threonine biosynthesis in [Clostridium] aminophilum

Class: Amino-acid biosynthesis. Proteins placed by automatic annotation (unreviewed entries).

Sub-pathway: L-threonine from L-aspartate
Step 1 of 5: aspartate kinase (EC 2.7.2.4). Genes: SAMN04487771_10368 (A0A1I0GN39)
  L-aspartate + ATP = 4-phospho-L-aspartate + ADP [RHEA:23776]
Step 3 of 5: homoserine dehydrogenase (EC 1.1.1.3). Genes: SAMN04487771_10046 (A0A1I0BD53), SAMN04487771_102235 (A0A1I0F1E2)
  L-homoserine + NADP(+) = L-aspartate 4-semialdehyde + NADPH + H(+) [RHEA:15761]
